Coenzyme A biosynthesis in Mycobacterium sherrisii

Class: Cofactor biosynthesis. Proteins placed by automatic annotation (unreviewed entries).

Sub-pathway: CoA from (R)-pantothenate
Step 1 of 5: pantothenate kinase (EC 2.7.1.33). Genes: coaA (BHQ21_20065, A0A1E3SNS0), coaX (BHQ21_13630, A0A1E3SUA0)
  (R)-pantothenate + ATP = (R)-4'-phosphopantothenate + ADP + H(+) [RHEA:16373]
Step 3 of 5: phosphopantothenoylcysteine decarboxylase (EC 4.1.1.36); phosphopantothenate--cysteine ligase (CTP) (EC 6.3.2.5). Genes: coaBC (BHQ21_20720, A0A1E3SNF0)
  N-[(R)-4-phosphopantothenoyl]-L-cysteine + H(+) = (R)-4'-phosphopantetheine + CO2 [RHEA:16793]
  (R)-4'-phosphopantothenate + L-cysteine + CTP = N-[(R)-4-phosphopantothenoyl]-L-cysteine + CMP + diphosphate + H(+) [RHEA:19397]
Step 4 of 5: pantetheine-phosphate adenylyltransferase (EC 2.7.7.3). Genes: coaD (BHQ21_01695, A0A1E3T804)
  (R)-4'-phosphopantetheine + ATP + H(+) = 3'-dephospho-CoA + diphosphate [RHEA:19801]
Step 5 of 5: dephospho-CoA kinase (EC 2.7.1.24). Genes: coaE (BHQ21_06310, A0A1E3T1X7)
  3'-dephospho-CoA + ATP = ADP + CoA + H(+) [RHEA:18245]
